Thiamine diphosphate biosynthesis in Ramlibacter rhizophilus

Class: Cofactor biosynthesis. Proteins placed by automatic annotation (unreviewed entries).

Sub-pathway: thiamine diphosphate from thiamine phosphate
Step 1 of 1: thiamine-phosphate kinase (EC 2.7.4.16). Genes: thiL (EZ242_16865, A0A4Z0BFJ4)
  thiamine phosphate + ATP = thiamine diphosphate + ADP [RHEA:15913]

Not placed at a step:
Member: thiazole synthase (EC 2.8.1.10). Genes: thiG (EZ242_14120, A0A4Z0BL68)
  [ThiS sulfur-carrier protein]-C-terminal-Gly-aminoethanethioate + 2-iminoacetate + 1-deoxy-D-xylulose 5-phosphate = [ThiS sulfur-carrier protein]-C-terminal Gly-Gly + 2-[(2R,5Z)-2-carboxy-4-methylthiazol-5(2H)-ylidene]ethyl phosphate + 2 H2O + H(+) [RHEA:26297]
Other members. Genes: thiD (EZ242_14170, A0A4Z0BH57), thiO (EZ242_14130, A0A4Z0BJQ5), EZ242_06620 (A0A4Z0BP22)
